Ligand: SLITRK2
Organism: Macaca mulatta

Receptors in cell-cell communication lists:
1. PTPRD: listed by ConnectomeDB2025; inferred from the human pair; PMID 23345436, 25989451
2. PTPRS: listed by ConnectomeDB2025; inferred from the human pair; PMID 23345436